7,8-dihydroneopterin triphosphate biosynthesis in Achromobacter insuavis

Class: Cofactor biosynthesis. Proteins placed by automatic annotation (unreviewed entries).

Sub-pathway: 7,8-dihydroneopterin triphosphate from GTP
Step 1 of 1: GTP cyclohydrolase I (EC 3.5.4.16). Genes: folE2 (LMG26845_03203, A0A6J5A9M5), folE (LMG26845_03648, A0A6J5IEW4)
  GTP + H2O = 7,8-dihydroneopterin 3'-triphosphate + formate + H(+) [RHEA:17473]
